Pag.B15G000092.1.v3.1
Organism: Populus alba x Populus glandulosa

Ligands in cell-cell communication lists:
1. Pag.A10G001605.1.v3.1: listed by PlantPhoneDB; from orthologs
2. Pag.B10G001364.1.v3.1: listed by PlantPhoneDB; from orthologs
3. Pag.B10G001364.2.v3.1: listed by PlantPhoneDB; from orthologs